Protein homeostasis > ubiquitin-proteasome system > 26S proteasome > 19S regulatory particle > non-ATPase components > regulatory component RPN1
Acer truncatum, MapMan bin assignment (PLAZA 5.0)

Identifier: 19.2.5.2.2.1
Parent bin: Protein homeostasis > ubiquitin-proteasome system > 26S proteasome > 19S regulatory particle > non-ATPase components

Genes assigned to this bin (1):
- Atru.chr6.2873
